Glycolysis in Ureibacillus terrenus

Class: Carbohydrate degradation. Proteins placed by automatic annotation (unreviewed entries).

Sub-pathway: D-glyceraldehyde 3-phosphate and glycerone phosphate from D-glucose
Step 2 of 4: glucose-6-phosphate isomerase (EC 5.3.1.9). Genes: pgi (FKZ59_08890, A0A540V1P7)
  alpha-D-glucose 6-phosphate = beta-D-fructose 6-phosphate [RHEA:11816]
Step 3 of 4: 6-phosphofructokinase (EC 2.7.1.11). Genes: pfkA (FKZ59_08700, A0A540V1I4)
  beta-D-fructose 6-phosphate + ATP = beta-D-fructose 1,6-bisphosphate + ADP + H(+) [RHEA:16109]

Sub-pathway: D-glyceraldehyde 3-phosphate from glycerone phosphate
Step 1 of 1: triose-phosphate isomerase (EC 5.3.1.1). Genes: tpiA (FKZ59_08095, A0A540V1V7)
  D-glyceraldehyde 3-phosphate = dihydroxyacetone phosphate [RHEA:18585]

Sub-pathway: pyruvate from D-glyceraldehyde 3-phosphate
Step 2 of 5: phosphoglycerate kinase (EC 2.7.2.3). Genes: pgk (FKZ59_08100, A0A540V1W5)
  (2R)-3-phosphoglycerate + ATP = (2R)-3-phospho-glyceroyl phosphate + ADP [RHEA:14801]
Step 3 of 5: phosphoglycerate mutase (2,3-diphosphoglycerate-dependent) (EC 5.4.2.11); phosphoglycerate mutase (2,3-diphosphoglycerate-independent) (EC 5.4.2.12). Genes: gpmI (FKZ59_08090, A0A540V1U9)
  (2R)-2-phosphoglycerate = (2R)-3-phosphoglycerate [RHEA:15901]
Step 4 of 5: phosphopyruvate hydratase (EC 4.2.1.11). Genes: eno (FKZ59_08085, A0A540V1S4)
  (2R)-2-phosphoglycerate = phosphoenolpyruvate + H2O [RHEA:10164]
Step 5 of 5: pyruvate kinase (EC 2.7.1.40). Genes: pyk (FKZ59_08705, A0A540V1G6)
  pyruvate + ATP = phosphoenolpyruvate + ADP + H(+) [RHEA:18157]
